A KEGG organism pathway
Organism: Lactococcus cremoris subsp. cremoris KW2 (Prokaryotes > Bacteria > Bacilli > Lactococcus)
Derived from the reference map by orthology, which does not show that the pathway is active here.

Reactions
  Acetoacetyl-CoA => Acetyl-CoA. 2 Acetyl-CoA <=> CoA + Acetoacetyl-CoA (R00238, EC 2.3.1.9). Catalysed by acetyl-CoA C-acetyltransferase: kw2_1527, kw2_1762.
  Enzyme N6-(dihydrolipoyl)lysine => Enzyme N6-(lipoyl)lysine. Enzyme N6-(dihydrolipoyl)lysine + NAD+ <=> Enzyme N6-(lipoyl)lysine + NADH + H+ (R07618, EC 1.8.1.4). Catalysed by dihydrolipoyl dehydrogenase: kw2_0046.

The pathway described above: Lysine degradation - Lactococcus cremoris subsp. cremoris KW2
KEGG pathway llw00310
Class: Metabolism > Amino acid metabolism
